MapMan bin: Lipid metabolism > lipid degradation > fatty acid degradation > auxiliary degradation activities > acyl-CoA thioesterase
Species: Oryza sativa Kitaake
Database: MapMan bin assignment (PLAZA 5.0)
Identifier: 5.7.3.5.4
Parent bin: Lipid metabolism > lipid degradation > fatty acid degradation > auxiliary degradation activities

Genes assigned to this bin (5):
- OsKitaake02g275700
- OsKitaake02g275800
- OsKitaake02g275900
- OsKitaake04g218400
- OsKitaake04g218500
